(R)-pantothenate biosynthesis in Cohaesibacter gelatinilyticus

Class: Cofactor biosynthesis. Proteins placed by automatic annotation (unreviewed entries).

Sub-pathway: (R)-pantoate from 3-methyl-2-oxobutanoate
Step 1 of 2: 3-methyl-2-oxobutanoate hydroxymethyltransferase (EC 2.1.2.11). Genes: panB (SAMN06265368_1479, A0A285NKH9)
  (6R)-5,10-methylene-5,6,7,8-tetrahydrofolate + 3-methyl-2-oxobutanoate + H2O = 2-dehydropantoate + (6S)-5,6,7,8-tetrahydrofolate [RHEA:11824]

Sub-pathway: (R)-pantothenate from (R)-pantoate and beta-alanine
Step 1 of 1: pantoate--beta-alanine ligase (AMP-forming) (EC 6.3.2.1). Genes: panC (SAMN06265368_1537, A0A285NH07)
  (R)-pantoate + beta-alanine + ATP = (R)-pantothenate + AMP + diphosphate + H(+) [RHEA:10912]
